A KEGG organism pathway
Organism: Xiphias gladius (swordfish) (Eukaryotes > Animals > Fishes > other Teleostei)
Projected from a reference pathway through KEGG orthologs, so not all of it need apply to this organism.

Reaction sequence 1:
Step 1: Dolichyl phosphate D-mannose + [Protein]-L-serine => (Man)1 (Ser/Thr)1. Dolichyl phosphate D-mannose + [Protein]-L-serine <=> Dolichyl phosphate + G13027 (R07620, EC 2.4.1.109). Catalysed by dolichyl-phosphate-mannose-protein mannosyltransferase: pomt1 (120787498), pomt2 (120795933).
Step 2: (Man)1 (Ser/Thr)1 => (GlcNAc)1 (Man)1 (Ser/Thr)1. UDP-N-acetyl-D-glucosamine + G13027 <=> UDP + G13087 (R11407, EC 2.4.1.312). Catalysed by protein O-mannose beta-1,4-N-acetylglucosaminyltransferase: pomgnt2 (120784519).
Step 3: (GlcNAc)1 (Man)1 (Ser/Thr)1 => O-mannose core M3. G13087 + UDP-N-acetyl-D-galactosamine <=> O-mannose core M3 + UDP (R12292, EC 2.4.1.313). Catalysed by beta-1,3-N-acetylgalactosaminyltransferase 2: b3galnt2 (120796886).
Step 4: O-mannose core M3 => Phospho-core M3. O-mannose core M3 + ATP <=> Phospho-core M3 + ADP (R12293, EC 2.7.1.183). Catalysed by glycoprotein-mannosyl O6-kinase: pomk (120806638).
Step 5: New starting compound: CTP + D-Ribitol 5-phosphate => CDP-ribitol. CTP + D-Ribitol 5-phosphate <=> Diphosphate + CDP-ribitol (R02921, EC 2.7.7.40). Catalysed by D-ribitol-5-phosphate cytidylyltransferase: crppa (120784832).
Step 6: CDP-ribitol + Phospho-core M3 => (GalNAc)1 (GlcNAc)1 (Man)1 (Rib-ol)1 (P)2 (Ser/Thr)1. Phospho-core M3 + CDP-ribitol <=> G13093 + CMP (R12294, EC 2.7.8.-). Catalysed by fukutin: fktn (120806228).
Step 7: (GalNAc)1 (GlcNAc)1 (Man)1 (Rib-ol)1 (P)2 (Ser/Thr)1 => (GalNAc)1 (GlcNAc)1 (Man)1 (Rib-ol)2 (P)3 (Ser/Thr)1. G13093 + CDP-ribitol <=> G13094 + CMP (R12295, EC 2.7.8.-). Catalysed by fukutin-related protein: fkrp (120791666).
Step 8: (GalNAc)1 (GlcNAc)1 (Man)1 (Rib-ol)2 (P)3 (Ser/Thr)1 => (GalNAc)1 (GlcNAc)1 (Man)1 (Rib-ol)2 (Xyl)1 (P)3 (Ser/Thr)1. UDP-D-xylose + G13094 <=> UDP + G13095 (R12244, EC 2.4.2.61). Catalysed by alpha-dystroglycan beta1,4-xylosyltransferase: rxylt1 (120793739).
Step 9: (GalNAc)1 (GlcNAc)1 (Man)1 (Rib-ol)2 (Xyl)1 (P)3 (Ser/Thr)1 => (GalNAc)1 (GlcA)1 (GlcNAc)1 (Man)1 (Rib-ol)2 (Xyl)1 (P)3 (Ser/Thr)1. G13095 + UDP-D-glucuronate <=> G13096 + UDP (R12296, EC 2.4.1.-). Catalysed by beta-1,4-glucuronyltransferase 1: b4gat1 (120797657).
Step 10: (GalNAc)1 (GlcA)1 (GlcNAc)1 (Man)1 (Rib-ol)2 (Xyl)1 (P)3 (Ser/Thr)1 => (GalNAc)1 (GlcA)1 (GlcNAc)1 (Man)1 (Rib-ol)2 (Xyl)2 (P)3 (Ser/Thr)1. G13096 + UDP-D-xylose <=> G13097 + UDP (R12297, EC 2.4.2.-). Catalysed by glycosyltransferase-like protein LARGE: large2 (120796271), large1 (120802620).
Step 11: (GalNAc)1 (GlcA)1 (GlcNAc)1 (Man)1 (Rib-ol)2 (Xyl)2 (P)3 (Ser/Thr)1 => (GalNAc)1 (GlcA)2 (GlcNAc)1 (Man)1 (Rib-ol)2 (Xyl)2 (P)3 (Ser/Thr)1. G13097 + UDP-D-glucuronate <=> G13098 + UDP (R12298, EC 2.4.1.-). Catalysed by glycosyltransferase-like protein LARGE: large2, large1.

Further reactions:
- (Man)1 (Ser/Thr)1 => (GlcNAc)1 (Man)1 (Ser/Thr)1. UDP-N-acetyl-D-glucosamine + G13027 <=> UDP + G13026 (R07619, EC 2.4.1.-). Catalysed by beta-1,2-N-acetylglucosaminyltransferase: pomgnt1 (120790819).
- (GlcNAc)1 (Man)1 (Ser/Thr)1 => (GlcNAc)2 (Man)1 (Ser/Thr)1. UDP-N-acetyl-D-glucosamine + G13026 <=> UDP + G13028 (R07621, EC 2.4.1.-). Catalysed by mannosyl alpha-1,6-glycoprotein beta-1,6-N-acetyl-glucosaminyltransferase, isozyme B: mgat5b (120787672), 120800407.

Other genes on the map:
- b3gat1a (120792109): galactosylgalactosylxylosylprotein 3-beta-glucuronosyltransferase 1 [K00735; EC 2.4.1.135]
- 120802616: galactosylgalactosylxylosylprotein 3-beta-glucuronosyltransferase 1 [K00735; EC 2.4.1.135]
- st3gal3a (120790905): N-acetyllactosaminide alpha-2,3-sialyltransferase (sialyltransferase 6) [K00781; EC 2.4.3.6]
- st3gal3b (120798682): N-acetyllactosaminide alpha-2,3-sialyltransferase (sialyltransferase 6) [K00781; EC 2.4.3.6]
- fut9a (120795617): 4-galactosyl-N-acetylglucosaminide 3-alpha-L-fucosyltransferase [K03663; EC 2.4.1.152]
- 120791944: galactoside alpha-1,3-fucosyltransferase 4 [K07632; EC 2.4.1.-]
- b4galt1l (120785455): beta-1,4-galactosyltransferase 1 [K07966; EC 2.4.1.22, 2.4.1.90, 2.4.1.38, 2.4.1.-]
- 120790010: beta-1,4-galactosyltransferase 1-like [K07966; EC 2.4.1.22, 2.4.1.90, 2.4.1.38, 2.4.1.-]
- b4galt2 (120799105): beta-1,4-galactosyltransferase 2 [K07967; EC 2.4.1.22, 2.4.1.90, 2.4.1.38, 2.4.1.-]
- si:dkey-199f5.8 (120784194): beta-1,4-galactosyltransferase 3 [K07968; EC 2.4.1.90, 2.4.1.38, 2.4.1.-]
- b4galt3 (120804247): beta-1,4-galactosyltransferase 3 [K07968; EC 2.4.1.90, 2.4.1.38, 2.4.1.-]
- chst10 (120798321): carbohydrate 3-sulfotransferase 10 [K09674; EC 2.8.2.-]
- b3gat2 (120796615): galactosylgalactosylxylosylprotein 3-beta-glucuronosyltransferase 2 [K10157; EC 2.4.1.135]

Name of this pathway: Mannose type O-glycan biosynthesis - Xiphias gladius (swordfish)
KEGG pathway xgl00515
Class: Metabolism > Glycan biosynthesis and metabolism

Biosynthesis of mammalian O-mannosyl glycans is initiated by the transfer of mannose from mannose-P-Dol to serine or threonine residue, followed by extensions with N-acetylglucosamine (GlcNAc) and galactose (Gal) to generate core M1, M2 and M3 glycans. Core M1 and M2 glycans can then be further attached by fucose residues, sialic acid terminals and sulfatded glucuroinc acid terminals. Core M3 glycan is involved in the synthesis of alpha-dystroglycan, a heavily glycosylated protein found in muscle and brain tissues. Core M3 glycan contains a tandem repeat of ribitol 5-phosphate (Rbo5P) and -alpha3-GlcA-beta3-Xyl- repeating structures. Defects of genes encoding core glycans and modified core M3 glycans are associated with various congenital diseases, such as muscular dystrophies caused by reduced O-mannosylation of alpha-dystroglycan in skeletal muscles.

Modules complete in this genome:
- O-glycan biosynthesis, mannose type (core M3) (M00872)
